# KEGG_GLYCOSYLPHOSPHATIDYLINOSITOL_TRANSAMIDASE

Organism: Populus trichocarpa
Source: PlantGSEA

glycosylphosphatidylinositol transamidase

Genes (1):
Potri.001G345200
